# Ascorbate and aldarate metabolism - Roseinatronobacter bogoriensis subsp. barguzinensis
KEGG pathway rbg00053
Organism: Roseinatronobacter bogoriensis subsp. barguzinensis (Prokaryotes > Bacteria > Alphaproteobacteria > Roseinatronobacter)
Derived from the reference map by orthology, which does not show that the pathway is active here.
Class: Metabolism > Carbohydrate metabolism

[UDP-GlcA/GalA biosynthesis, UDP-Glc => UDP-GlcA => UDP-GalA (module M00999, complete in this genome)]
1) UDP-glucose => UDP-glucuronate. UDP-glucose + H2O + 2 NAD+ <=> UDP-glucuronate + 2 NADH + 2 H+ (R00286, EC 1.1.1.22). Catalysed by UDPglucose 6-dehydrogenase: BG454_15020.
2) UDP-glucuronate <=> UDP-D-galacturonate (R01385, EC 5.1.3.6). Catalysed by UDP-glucuronate 4-epimerase: BG454_15025.

[Further reactions]
- D-Glucuronolactone <=> D-Glucarate. D-Glucuronolactone + NAD+ + 2 H2O <=> D-Glucarate + NADH + H+ (R02957, EC 1.2.1.3). Catalysed by aldehyde dehydrogenase (NAD+): BG454_03895, BG454_09750, BG454_18380, BG454_07550.
- 2,5-Dioxopentanoate <=> 2-Oxoglutarate. 2,5-Dioxopentanoate + NADP+ + H2O <=> 2-Oxoglutarate + NADPH + H+ (R00264, EC 1.2.1.3). Catalysed by aldehyde dehydrogenase (NAD+): BG454_03895, BG454_09750, BG454_18380, BG454_07550.

[Modules complete in this genome]
- UDP-GlcA/GalA biosynthesis, UDP-Glc => UDP-GlcA => UDP-GalA (M00999)
